Organism: Aspergillus ellipticus CBS 707.79. Proteins placed by automatic annotation (unreviewed entries).

Sub-pathway: L-glutamate 5-semialdehyde from L-glutamate
Step 2 of 2: glutamate-5-semialdehyde dehydrogenase (EC 1.2.1.41). Genes: BO71DRAFT_107180 (A0A319DJU9)
  L-glutamate 5-semialdehyde + phosphate + NADP(+) = L-glutamyl 5-phosphate + NADPH + H(+) [RHEA:19541]

Sub-pathway: L-glutamate 5-semialdehyde from L-ornithine
Step 1 of 1: ornithine aminotransferase (EC 2.6.1.13). Genes: BO71DRAFT_400166 (A0A319D699)
  a 2-oxocarboxylate + L-ornithine = L-glutamate 5-semialdehyde + an L-alpha-amino acid [RHEA:13877]

Sub-pathway: L-proline from L-glutamate 5-semialdehyde
Step 1 of 1: pyrroline-5-carboxylate reductase (EC 1.5.1.2). Genes: BO71DRAFT_399676 (A0A319DHH5)
  L-proline + NADP(+) = (S)-1-pyrroline-5-carboxylate + NADPH + 2 H(+) [RHEA:14109]

Pathway: L-proline biosynthesis (amino-acid biosynthesis) in Aspergillus ellipticus CBS 707.79.
